Organism: Streptomyces gardneri. Proteins placed by automatic annotation (unreviewed entries).

Member: coproporphyrinogen III oxidase (coproporphyrin-forming) (EC 1.3.3.15). Genes: hemY (SGA01_18660, A0A4Y3REM4)
  coproporphyrinogen III + 3 O2 = coproporphyrin III + 3 H2O2 [RHEA:43436]
Member: coproporphyrin ferrochelatase (EC 4.99.1.9). Genes: hemH (SGA01_17560, A0A4Y3REB7)
  Fe-coproporphyrin III + 2 H(+) = coproporphyrin III + Fe(2+) [RHEA:49572]

Pathway: protoheme biosynthesis (porphyrin-containing compound metabolism) in Streptomyces gardneri.
